Organism: Medicago truncatula
Source: MapMan bin assignment (PLAZA 5.0)

Genes assigned to this bin (2):
- Medtr1g099220
- Medtr6g034795

MapMan bin: External stimuli response > gravity > sensing and signalling > regulatory protein factor (RLD)
Identifier: 26.3.1.3
Parent bin: External stimuli response > gravity > sensing and signalling
